A KEGG organism pathway
Organism: Mandrillus leucophaeus (drill) (Eukaryotes > Animals > Mammals > Primates)
The steps and any description are KEGG's general ones. This genome's genes are matched to them by orthology.

Interactions and regulation (reference wiring, genes placed by orthology)
Cortisol activates NR3C2.
NR3C2 induces expression of SCNN1A/SCNN1B/SCNN1G, SGK1, KRAS and ATP1A4 group (ATP1A4, ATP1A2, ATP1A3, ATP1A1, ATP1B4, ATP1B1, ATP1B2, ATP1B3, FXYD2).
SGK1 activates KCNJ1.
SGK1 inhibits NEDD4L by phosphorylation.
NEDD4L ubiquitinates SCNN1A/SCNN1B/SCNN1G.
KRAS indirectly activates PIK3R3 group (PIK3R3, PIK3R1, PIK3R2, PIK3CA, PIK3CD, PIK3CB).
PIK3R3 group activates Phosphatidylinositol-3,4,5-trisphosphate.
Phosphatidylinositol-3,4,5-trisphosphate activates PDPK1.
PDPK1 activates SGK1 by phosphorylation.
Aldosterone activates NR3C2.
105540905 [SFN]/105540906 [SFN] binds NEDD4L.
INS activates INSR.
INSR activates IRS1.
IRS1 activates PIK3R3 group.
IGF1 activates INSR.

Genes
HSD11B2 (105551461): corticosteroid 11-beta-dehydrogenase isozyme 2 [K00071; EC 1.1.1.-]
PIK3CA (105539923): phosphatidylinositol 4,5-bisphosphate 3-kinase catalytic subunit alpha isoform [K00922; EC 2.7.1.153]
PIK3CD (105549588): phosphatidylinositol 4,5-bisphosphate 3-kinase catalytic subunit delta isoform [K00922; EC 2.7.1.153]
PIK3CB (105552763): phosphatidylinositol 4,5-bisphosphate 3-kinase catalytic subunit beta isoform [K00922; EC 2.7.1.153]
FXYD2 (105528204): sodium/potassium-transporting ATPase subunit gamma isoform X1 [K01538]
ATP1A4 (105532275): sodium/potassium-transporting ATPase subunit alpha-4 [K01539; EC 7.2.2.13]
ATP1A2 (105532277): sodium/potassium-transporting ATPase subunit alpha-2 isoform X1 [K01539; EC 7.2.2.13]
ATP1A3 (105542535): LOW QUALITY PROTEIN: sodium/potassium-transporting ATPase subunit alpha-3 [K01539; EC 7.2.2.13]
ATP1A1 (105554375): sodium/potassium-transporting ATPase subunit alpha-1 isoform X1 [K01539; EC 7.2.2.13]
ATP1B4 (105537539): protein ATP1B4 isoform X1 [K01540]
ATP1B1 (105539598): sodium/potassium-transporting ATPase subunit beta-1 isoform X1 [K01540]
ATP1B2 (105549867): sodium/potassium-transporting ATPase subunit beta-2 [K01540]
ATP1B3 (105555629): sodium/potassium-transporting ATPase subunit beta-3 [K01540]
PIK3R3 (105531763): phosphatidylinositol 3-kinase regulatory subunit gamma isoform X1 [K02649]
PIK3R1 (105543389): phosphatidylinositol 3-kinase regulatory subunit alpha isoform X1 [K02649]
PIK3R2 (105547376): phosphatidylinositol 3-kinase regulatory subunit beta [K02649]
PRKCA (105548239): protein kinase C alpha type [K02677; EC 2.7.11.13]
MAPK3 (105541405): mitogen-activated protein kinase 3 isoform X1 [K04371; EC 2.7.11.24]
MAPK1 (105544764): mitogen-activated protein kinase 1 [K04371; EC 2.7.11.24]
INS (105545324): insulin isoform X1 [K04526]
INSR (105541159): insulin receptor [K04527; EC 2.7.10.1]
SCNN1A (105541780): amiloride-sensitive sodium channel subunit alpha [K04824]
SCNN1B (105545162): amiloride-sensitive sodium channel subunit beta [K04825]
SCNN1G (105545136): amiloride-sensitive sodium channel subunit gamma [K04827]
KCNJ1 (105528618): potassium inwardly-rectifying channel subfamily J member 1 [K04995]
IGF1 (105530906): insulin-like growth factor I isoform X1 [K05459]
PDPK1 (105541556): LOW QUALITY PROTEIN: 3-phosphoinositide-dependent protein kinase 1 [K06276; EC 2.7.11.1]
105540905: 14-3-3 protein sigma [K06644]
105540906: 14-3-3 protein sigma [K06644]
KRAS (105550009): GTPase KRas [K07827]
NR3C2 (105534518): mineralocorticoid receptor [K08555]
SGK1 (105547766): serine/threonine-protein kinase Sgk1 isoform X1 [K13302; EC 2.7.11.1]
NEDD4L (105533301): E3 ubiquitin-protein ligase NEDD4-like isoform X1 [K13305; EC 2.3.2.26]
105529747: sodium/hydrogen exchange regulatory cofactor NHE-RF2 [K13358]
IRS1 (105543176): insulin receptor substrate 1 [K16172]
PRKCB (105545146): protein kinase C beta type [K19662; EC 2.7.11.13]
PRKCG (105539692): protein kinase C gamma type [K19663; EC 2.7.11.13]

This pathway is Aldosterone-regulated sodium reabsorption - Mandrillus leucophaeus (drill).
KEGG pathway mleu04960
Class: Organismal Systems > Excretory system
